A KEGG organism pathway
Organism: Marinitoga sp. 1137 (Prokaryotes > Bacteria > Thermotogota > Marinitoga)
Projected from a reference pathway through KEGG orthologs, so not all of it need apply to this organism.
Only part of this genome's gene assignments is listed here.

[Genes]
* LN42_05635: hypothetical protein [K01190; EC 3.2.1.23]
* LN42_05710: hypothetical protein [K01190; EC 3.2.1.23]
* LN42_06130: alpha-mannosidase [K01191; EC 3.2.1.24]

This pathway is Other glycan degradation - Marinitoga sp. 1137.
KEGG pathway marn00511
Class: Metabolism > Glycan biosynthesis and metabolism
